2781983.3 (emmamglass/ProbioticsAndWomensHealth): Vitamin B6 metabolism
Organism: Brachybacterium epidermidis
12 reactions and 8 genes.
The model file names no subsystems; reactions are grouped by the subsystem or pathway that their identifiers have in BiGG, VMH, KEGG or MetaCyc, so a group may be only a fragment of its pathway.
The model names genes by KEGG entries, such as pra:PALO_08005. These are probably homologs, not this organism's own genes.

1. PYRIDOXINE-4-DEHYDROGENASE-RXN (rxn38275_c), EC 1.1.1.65
   Pyridoxol + NADP <=> Pyridoxal + NADPH + H+  (cytosol)
   Genes: pra:PALO_08005

2. Rxnbwi-11.D (rxn38691_c), EC 2.7.1.35
   ATP + Pyridoxal <=> Pyridoxal phosphate + ADP + H+  (cytosol)
   Genes: rsk:RSKD131_0231 or bgg:CFK41_01045

3. O-Phospho-4-hydroxy-L-threonine phospho-lyase (adding water) (rxn03446_c), EC 4.2.3.1
   4-(Phosphonooxy)-threonine + H2O => 4-Hydroxy-L-threonine + Phosphate  (cytosol)
   Genes: brx:BH708_05680

4. O-Phospho-4-hydroxy-L-threonine:2-oxoglutarate aminotransferase (rxn03445_c), EC 2.6.1.52
   4-(Phosphonooxy)-threonine + 2-Oxoglutarate <=> 2-Oxo-3-hydroxy-4-phosphobutanoate + L-Glutamate  (cytosol)
   Genes: brx:BH708_01205

5. 2.7.1.35 (Plastidal) (rxn38692_c), EC 2.7.1.-
   ATP + Pyridoxol <=> Pyridoxine phosphate + ADP + H+  (cytosol)
   Genes: rsk:RSKD131_0231 or bgg:CFK41_01045

6. 1.4.3.5 (Plastidal) (rxn38693_c)
   O2 + Pyridoxine phosphate => Pyridoxal phosphate + H2O2  (cytosol)
   Genes: bsau:DWV08_12030 or brz:CFK38_03605

7. 2.7.1.35 (Plastidal) (rxn38694_c)
   PM + ATP <=> Pyridoxamine phosphate + ADP + H+  (cytosol)
   Genes: rsk:RSKD131_0231 or bgg:CFK41_01045

8. 1.4.3.5 (Plastidal) (rxn31960_c)
   H2O + O2 + Pyridoxamine phosphate => NH3 + Pyridoxal phosphate + H2O2  (cytosol)
   Genes: bsau:DWV08_12030 or brz:CFK38_03605

9. Pyridoxine:oxygen oxidoreductase (deaminating) (rxn01252_c), EC 1.1.3.12, 1.4.3.5
   O2 + Pyridoxol => H2O2 + Pyridoxal  (cytosol)
   Genes: bsau:DWV08_12030 or brz:CFK38_03605

10. Pyridoxamine:oxygen oxidoreductase (deaminating) (rxn01251_c), EC 1.4.3.5
   PM + H2O + O2 => NH3 + H2O2 + Pyridoxal  (cytosol)
   Genes: bsau:DWV08_12030 or brz:CFK38_03605

11. NAD-dependent threonine 4-phosphate dehydrogenase (rxn03951_c), EC 1.1.1.262
   NAD + 4-(Phosphonooxy)-threonine <=> 2-Amino-3-oxo-4-phosphonooxybutyrate + NADH + H+  (cytosol)
   Genes: rhj:HZY79_12550

12. rxn05116 (rxn05116_c)
   H+ + 2-Amino-3-oxo-4-phosphonooxybutyrate => 3-Amino-2-oxopropyl phosphate + CO2  (cytosol)
   Genes: rhj:HZY79_12550

Genes: pra:PALO_08005, brx:BH708_05680, brx:BH708_01205, rsk:RSKD131_0231, bgg:CFK41_01045, bsau:DWV08_12030, brz:CFK38_03605, rhj:HZY79_12550